Hyaluronan biosynthesis in Gouania willdenowi

Class: Glycan biosynthesis. Proteins placed by automatic annotation (unreviewed entries).

Member: hyaluronan synthase (EC 2.4.1.212). Genes: has2 (A0A8C5EIN0)
  N-acetyl-beta-D-glucosaminyl-(1->4)-[hyaluronan](n) + UDP-alpha-D-glucuronate = [hyaluronan](n+1) + UDP + H(+) [RHEA:12528]
  [hyaluronan](n) + UDP-N-acetyl-alpha-D-glucosamine = N-acetyl-beta-D-glucosaminyl-(1->4)-[hyaluronan](n) + UDP + H(+) [RHEA:20465]
